# Chloroalkane and chloroalkene degradation - Mycobacterium basiliense
KEGG pathway mbai00625
Organism: Mycobacterium basiliense (Prokaryotes > Bacteria > Actinomycetota > Mycobacterium)
The steps and any description are KEGG's general ones. This genome's genes are matched to them by orthology.
Class: Metabolism > Xenobiotics biodegradation and metabolism

Reactions:
  1,2-Dichloroethane => 2-Chloroethanol. 1,2-Dichloroethane + H2O <=> 2-Chloroethanol + Hydrochloric acid (R05284, EC 3.8.1.5). Catalysed by haloalkane dehalogenase: dhmA_2 (MB901379_04691), dhaA_1 (MB901379_00096), dhaA_2 (MB901379_02508), dhmA_1 (MB901379_03096).
  Chloroacetaldehyde => Chloroacetic acid. Chloroacetaldehyde + NAD+ + H2O <=> Chloroacetic acid + NADH + H+ (R05286, EC 1.2.1.3). Catalysed by aldehyde dehydrogenase (NAD+): ald_2 (MB901379_04120), MB901379_04314, calB (MB901379_00282), geoB_1 (MB901379_00379), geoB_2 (MB901379_03443), gbsA (MB901379_03711), MB901379_03779.
  trans-1,3-Dichloropropene => trans-3-Chloro-2-propene-1-ol. trans-1,3-Dichloropropene + H2O <=> trans-3-Chloro-2-propene-1-ol + Hydrochloric acid (R05367, EC 3.8.1.5). Catalysed by haloalkane dehalogenase: dhmA_2, dhaA_1, dhaA_2, dhmA_1.
  trans-3-Chloro-2-propene-1-ol => trans-3-Chloroallyl aldehyde. trans-3-Chloro-2-propene-1-ol + NAD+ <=> trans-3-Chloroallyl aldehyde + NADH + H+ (R05233, EC 1.1.1.1). Catalysed by S-(hydroxymethyl)glutathione dehydrogenase / alcohol dehydrogenase: adhD_3 (MB901379_04321); alcohol dehydrogenase, propanol-preferring: adh_2 (MB901379_02532).
  trans-3-Chloroallyl aldehyde => trans-3-Chloroacrylic acid. trans-3-Chloroallyl aldehyde + H2O <=> trans-3-Chloroacrylic acid + 2 H+ (R05237, EC 1.2.1.3). Catalysed by aldehyde dehydrogenase (NAD+): ald_2, MB901379_04314, calB, geoB_1, geoB_2, gbsA, MB901379_03779.
  cis-1,3-Dichloropropene => cis-3-Chloro-2-propene-1-ol. cis-1,3-Dichloropropene + H2O <=> cis-3-Chloro-2-propene-1-ol + Hydrochloric acid (R05368, EC 3.8.1.5). Catalysed by haloalkane dehalogenase: dhmA_2, dhaA_1, dhaA_2, dhmA_1.
  cis-3-Chloro-2-propene-1-ol => cis-3-Chloroallyl aldehyde. cis-3-Chloro-2-propene-1-ol + NAD+ <=> cis-3-Chloroallyl aldehyde + NADH + H+ (R05234, EC 1.1.1.1). Catalysed by S-(hydroxymethyl)glutathione dehydrogenase / alcohol dehydrogenase: adhD_3; alcohol dehydrogenase, propanol-preferring: adh_2.
  cis-3-Chloroallyl aldehyde => cis-3-Chloroacrylic acid. cis-3-Chloroallyl aldehyde + H2O <=> cis-3-Chloroacrylic acid + 2 H+ (R05238, EC 1.2.1.3). Catalysed by aldehyde dehydrogenase (NAD+): ald_2, MB901379_04314, calB, geoB_1, geoB_2, gbsA, MB901379_03779.
